EMBL GEMs Streptomyces yeochonensis CN732: Starch and sucrose metabolism
Organism: Streptomyces yeochonensis CN732
4 reactions and 6 genes.
The model file names no subsystems; reactions are grouped by the subsystem or pathway that their identifiers have in BiGG, VMH, KEGG or MetaCyc, so a group may be only a fragment of its pathway.

1. Beta-glucosidase, EC 3.2.1.74
   H2O + Cellobiose -> 2 D-Glucose  (cytosol)
   Genes: WP_078901255.1 or WP_078901296.1

2. Beta-glucoside kinase
   ATP + H2O + Cellobiose -> ADP + D-Glucose 6-phosphate + D-Glucose + H+  (cytosol)
   Genes: WP_037914600.1

3. Alpha glucosidase, EC 3.2.1.20
   H2O + Maltose -> 2 D-Glucose  (cytosol)
   Genes: WP_037906365.1 or WP_037911702.1

4. Maltose phosphorylase, EC 2.4.1.8
   Maltose + Phosphate -> D-Glucose + Beta D Glucose 1 phosphate  (cytosol)
   Genes: WP_037909219.1

Genes: WP_078901255.1, WP_078901296.1, WP_037914600.1, WP_037906365.1, WP_037911702.1, WP_037909219.1